Biotin biosynthesis in Thiohalophilus thiocyanatoxydans

Class: Cofactor biosynthesis. Proteins placed by automatic annotation (unreviewed entries).

Sub-pathway: 7,8-diaminononanoate from 8-amino-7-oxononanoate (SAM route)
Step 1 of 1: adenosylmethionine--8-amino-7-oxononanoate transaminase (EC 2.6.1.62). Genes: bioA (EDC23_0551, A0A4R8J1W0)
  (8S)-8-amino-7-oxononanoate + S-adenosyl-L-methionine = S-adenosyl-4-methylsulfanyl-2-oxobutanoate + (7R,8S)-7,8-diammoniononanoate [RHEA:16861]

Sub-pathway: biotin from 7,8-diaminononanoate
Step 1 of 2: dethiobiotin synthase (EC 6.3.3.3). Genes: bioD (EDC23_0456, A0A4R8IUI5)
  (7R,8S)-7,8-diammoniononanoate + CO2 + ATP = (4R,5S)-dethiobiotin + ADP + phosphate + 3 H(+) [RHEA:15805]
Step 2 of 2: biotin synthase (EC 2.8.1.6). Genes: bioB (EDC23_0452, A0A4R8IX36)
  (4R,5S)-dethiobiotin + (sulfur carrier)-SH + 2 reduced [2Fe-2S]-[ferredoxin] + 2 S-adenosyl-L-methionine = (sulfur carrier)-H + biotin + 2 5'-deoxyadenosine + 2 L-methionine + 2 oxidized [2Fe-2S]-[ferredoxin] [RHEA:22060]

Not placed at a step:
Member: malonyl-[acyl-carrier protein] O-methyltransferase (EC 2.1.1.197). Genes: bioC (EDC23_0455, A0A4R8J2J3)
  malonyl-[ACP] + S-adenosyl-L-methionine = malonyl-[ACP] methyl ester + S-adenosyl-L-homocysteine [RHEA:17105]
Member: 8-amino-7-oxononanoate synthase (EC 2.3.1.47). Genes: bioF (EDC23_0453, A0A4R8ISQ0)
  6-carboxyhexanoyl-[ACP] + L-alanine + H(+) = (8S)-8-amino-7-oxononanoate + holo-[ACP] + CO2 [RHEA:42288]
Member: pimeloyl-[acyl-carrier protein] methyl ester esterase (EC 3.1.1.85). Genes: bioH (EDC23_0454, A0A4R8ISQ8)
  6-carboxyhexanoyl-[ACP] methyl ester + H2O = 6-carboxyhexanoyl-[ACP] + methanol + H(+) [RHEA:42700]
